A KEGG organism pathway
Organism: Tunturiibacter empetritectus (Prokaryotes > Bacteria > Acidobacteriota > Tunturiibacter)
The steps and any description are KEGG's general ones. This genome's genes are matched to them by orthology.
Only part of this genome's gene assignments is listed here.

Reactions
L-Glutamine => Ammonia + L-Glutamate. L-Glutamine + H2O <=> L-Glutamate + Ammonia (R00256, EC 3.5.1.2, 6.3.5.5). Catalysed by carbamoyl-phosphate synthase large subunit: carB (RBB75_17570); carbamoyl-phosphate synthase small subunit: carA (RBB75_17565); phosphoribosylformylglycinamidine synthase subunit PurQ / glutaminase: purQ (RBB75_19590).
L-Glutamine => Carbamoyl phosphate. 2 ATP + L-Glutamine + HCO3- + H2O <=> 2 ADP + Orthophosphate + L-Glutamate + Carbamoyl phosphate (R00575, EC 6.3.5.5). Catalysed by carbamoyl-phosphate synthase large subunit: carB; carbamoyl-phosphate synthase small subunit: carA.
L-Glutamine => 5-Phosphoribosylamine. 5-Phosphoribosylamine + Diphosphate + L-Glutamate <=> L-Glutamine + 5-Phospho-alpha-D-ribose 1-diphosphate + H2O (R01072, EC 2.4.2.14). Catalysed by amidophosphoribosyltransferase: purF (RBB75_09330).
(S)-1-Pyrroline-5-carboxylate <=> L-Glutamate. (S)-1-Pyrroline-5-carboxylate + NAD+ + 2 H2O <=> L-Glutamate + NADH + H+ (R00707, EC 1.2.1.88). Catalysed by 1-pyrroline-5-carboxylate dehydrogenase: pruA (RBB75_19960).
(S)-1-Pyrroline-5-carboxylate <=> L-Glutamate. (S)-1-Pyrroline-5-carboxylate + NADP+ + 2 H2O <=> L-Glutamate + NADPH + H+ (R00708, EC 1.2.1.88). Catalysed by 1-pyrroline-5-carboxylate dehydrogenase: pruA.
Pyruvate => L-Alanine. L-Alanine + NAD+ + H2O <=> Pyruvate + Ammonia + NADH + H+ (R00396, EC 1.4.1.1). Catalysed by alanine dehydrogenase: ald (RBB75_12755).
L-Aspartate <=> Oxaloacetate. L-Aspartate + 2-Oxoglutarate <=> Oxaloacetate + L-Glutamate (R00355, EC 2.6.1.1). Catalysed by aspartate aminotransferase: RBB75_13000.
L-Aspartate => Oxaloacetate. L-Aspartate + H2O + Oxygen <=> Oxaloacetate + Ammonia + Hydrogen peroxide (R00357, EC 1.4.3.16). Catalysed by L-aspartate oxidase: nadB (RBB75_02250).
N6-(1,2-Dicarboxyethyl)-AMP => Fumarate. N6-(1,2-Dicarboxyethyl)-AMP <=> Fumarate + AMP (R01083, EC 4.3.2.2). Catalysed by adenylosuccinate lyase: purB (RBB75_15020).
L-Aspartate => N-(L-Arginino)succinate. ATP + L-Citrulline + L-Aspartate <=> AMP + Diphosphate + N-(L-Arginino)succinate (R01954, EC 6.3.4.5). Catalysed by argininosuccinate synthase: argG (RBB75_16590).
N-(L-Arginino)succinate => Fumarate. N-(L-Arginino)succinate <=> Fumarate + L-Arginine (R01086, EC 4.3.2.1). Catalysed by argininosuccinate lyase: argH (RBB75_16580).

The pathway described above: Alanine, aspartate and glutamate metabolism - Tunturiibacter empetritectus
KEGG pathway temp00250
Class: Metabolism > Amino acid metabolism
